# Coenzyme metabolism > chlorophyll metabolism > chlorophyll catabolism > PAO-phyllobilin pathway

Organism: Brassica napus
Source: MapMan bin assignment (PLAZA 5.0)

Coenzyme metabolism > chlorophyll metabolism > chlorophyll catabolism > PAO-phyllobilin pathway > magnesium dechelatase (SGR) (13):
A01p14140 A01p30730 A03p29490 A03p53880 A08p16010 A10p07640 C01p17400 C02p41380 C03p35670 C03p84450 C06p00500 C07p04210 C07p52290

Coenzyme metabolism > chlorophyll metabolism > chlorophyll catabolism > PAO-phyllobilin pathway > pheophytin pheophorbide hydrolase (PPH) (4):
C02p06440, C03p07190, A03p06180, A02p02190

Coenzyme metabolism > chlorophyll metabolism > chlorophyll catabolism > PAO-phyllobilin pathway > pheophorbide a oxygenase (PAO) (2):
C01p34130, A01p26740

Coenzyme metabolism > chlorophyll metabolism > chlorophyll catabolism > PAO-phyllobilin pathway > red chlorophyll catabolite reductase (RCCR) (2):
- A01p01870
- C01p02010

Coenzyme metabolism > chlorophyll metabolism > chlorophyll catabolism > PAO-phyllobilin pathway > fluorescent chlorophyll catabolite (FCC) deformylase (2):
A03p33280 C03p40530

Identifier: 7.13.2.5
Parent bin: Coenzyme metabolism > chlorophyll metabolism > chlorophyll catabolism
Child terms with annotated genes: Coenzyme metabolism > chlorophyll metabolism > chlorophyll catabolism > PAO-phyllobilin pathway > magnesium dechelatase (SGR) (13); Coenzyme metabolism > chlorophyll metabolism > chlorophyll catabolism > PAO-phyllobilin pathway > pheophytin pheophorbide hydrolase (PPH) (4); Coenzyme metabolism > chlorophyll metabolism > chlorophyll catabolism > PAO-phyllobilin pathway > pheophorbide a oxygenase (PAO) (2); Coenzyme metabolism > chlorophyll metabolism > chlorophyll catabolism > PAO-phyllobilin pathway > red chlorophyll catabolite reductase (RCCR) (2); Coenzyme metabolism > chlorophyll metabolism > chlorophyll catabolism > PAO-phyllobilin pathway > fluorescent chlorophyll catabolite (FCC) deformylase (2)
